Selenocysteinyl-tRNA(Sec) biosynthesis in Thamnocephalis sphaerospora

Class: Aminoacyl-tRNA biosynthesis. Proteins placed by automatic annotation (unreviewed entries).

Other members. Genes: THASP1DRAFT_33187 (A0A4P9XI90), THASP1DRAFT_32142 (A0A4P9XL75)
